Organism: Pan troglodytes

Receptors in cell-cell communication lists:
IGDCC3: listed by ConnectomeDB2025; inferred from the human pair; PMID 32822567, 37398498
IGDCC4: listed by ConnectomeDB2025; inferred from the human pair; PMID 32822567, 37398498
PRTG: listed by ConnectomeDB2025; inferred from the human pair; PMID 32822567, 37398498

Ligand: WFIKKN2